One subsystem of Path2Models BMID000000141105, a genome-scale metabolic model of Trichophyton verrucosum (strain HKI 0517): 1 reaction and 1 gene.
The model assigns no subsystems; reactions are grouped by the KEGG pathway of their KEGG reaction, so a group may be only a fragment of its pathway. Arrows are two-way because the pipeline did not curate directions.

1. Acetyl-CoA:carbon-dioxide ligase (ADP-forming), EC 6.4.1.2
   H(+) + malonyl-CoA(5-) + ADP + phosphate ⇌ acetyl-CoA(4-) + ATP + bicarbonate  (intracellular)
   Genes: TRV_07116
   KEGG R00742

Subsystem: Tetracycline biosynthesis